MapMan bin: Cell cycle organisation > germline development > male germ cell division
Species: Miscanthus sinensis
Database: MapMan bin assignment (PLAZA 5.0)
Identifier: 13.7.1
Parent bin: Cell cycle organisation > germline development
Child terms with annotated genes: Cell cycle organisation > germline development > male germ cell division > transcription factor (DUO1) (4); Cell cycle organisation > germline development > male germ cell division > regulatory factor (DAZ) (2); Cell cycle organisation > germline development > male germ cell division > regulatory factor (DUO3) (4); Cell cycle organisation > germline development > male germ cell division > E3 ubiquitin protein ligase (APD) (2)

Cell cycle organisation > germline development > male germ cell division > transcription factor (DUO1) (4):
- Misin07G238300
- Misin11G167200
- Misin12G185000
- Misin13G176800

Cell cycle organisation > germline development > male germ cell division > regulatory factor (DAZ) (2):
- Misin07G215600
- Misin13G196000

Cell cycle organisation > germline development > male germ cell division > regulatory factor (DUO3) (4):
- Misin04G165500
- MisinT180700
- Misin18G065000
- Misin19G070100

Cell cycle organisation > germline development > male germ cell division > E3 ubiquitin protein ligase (APD) (2):
Misin16G207800 Misin17G206300
